Glutamate metabolism in Roseovarius mucosus SMR3
Subsystem of EMBL GEMs Roseovarius mucosus SMR3, a genome-scale metabolic model of Roseovarius mucosus SMR3. It holds 4 reactions and 9 genes.
The model file names no subsystems; reactions are grouped by the subsystem or pathway that their identifiers have in BiGG, VMH, KEGG or MetaCyc, so a group may be only a fragment of its pathway.

1. Glutamine synthetase (GLNS), EC 6.3.1.2
   ATP + L-Glutamate + Ammonium -> ADP + L-Glutamine + H+ + Phosphate  (cytosol)
   Genes: WP_008280791.1 or WP_081506409.1 or WP_081507788.1

2. Glutaminase (GLUN), EC 6.3.5.5
   L-Glutamine + H2O -> L-Glutamate + Ammonium  (cytosol)
   Genes: WP_008282580.1

3. Glutamate dehydrogenase  NAD (GLUDxi), EC 1.4.1.4
   L-Glutamate + H2O + NAD+ -> 2-Oxoglutarate + H+ + NADH + Ammonium  (cytosol)
   Genes: WP_008280435.1

4. Glutamate synthase (NADPH) (GLUSy), EC 1.4.1.13
   2-Oxoglutarate + L-Glutamine + H+ + NADPH -> 2 L-Glutamate + NADP+  (cytosol)
   Genes: (WP_081506068.1 and WP_081507595.1) or (WP_081507308.1 and WP_081508605.1)